5-methoxycarbonylmethyl-2-thiouridine-tRNA biosynthesis in Juglans regia

Class: tRNA modification. Proteins placed by automatic annotation (unreviewed entries).

Member: molybdopterin-synthase adenylyltransferase (EC 2.7.7.80); molybdopterin synthase sulfurtransferase (EC 2.8.1.11). Genes: LOC108993979 (A0A2I4EYX8)
  [molybdopterin-synthase sulfur-carrier protein]-C-terminal Gly-Gly + ATP + H(+) = [molybdopterin-synthase sulfur-carrier protein]-C-terminal Gly-Gly-AMP + diphosphate [RHEA:43616]
  [molybdopterin-synthase sulfur-carrier protein]-C-terminal Gly-Gly-AMP + S-sulfanyl-L-cysteinyl-[cysteine desulfurase] + AH2 = [molybdopterin-synthase sulfur-carrier protein]-C-terminal-Gly-aminoethanethioate + L-cysteinyl-[cysteine desulfurase] + A + AMP + 2 H(+) [RHEA:48612]
Member: tRNA carboxymethyluridine synthase (EC 2.3.1.311). Genes: LOC108986586 (A0A2I4E5W3)
  uridine(34) in tRNA + acetyl-CoA + S-adenosyl-L-methionine + H2O = 5-(carboxymethyl)uridine(34) in tRNA + 5'-deoxyadenosine + L-methionine + CoA + 2 H(+) [RHEA:61020]
Other members. Genes: LOC108979044 (A0A2I4DDE2), LOC108983989 (A0A2I4DW11), LOC108986366 (A0A2I4E551), LOC109003001 (A0A2I4FXW6), LOC109004279 (A0A2I4G343), LOC109011032 (A0A2I4GUL1), LOC108988237 (A0A6P9ELS9)
